Oxidative phosphorylation in Limibacillus halophilus

Class: Energy metabolism. Proteins placed by automatic annotation (unreviewed entries).

Member: cytochrome-c oxidase (EC 7.1.1.9). Genes: FHR98_000502 (A0A839SMV8), FHR98_003009 (A0A839SXA4)
  4 Fe(II)-[cytochrome c] + O2 + 8 H(+)(in) = 4 Fe(III)-[cytochrome c] + 2 H2O + 4 H(+)(out) [RHEA:11436]
Other members. Genes: FHR98_000499 (A0A839SQY8)
